Mureine biosynthesis in Sulfodiicoccus acidiphilus HS-1

Genome GCF_003967175.1 (Crenarchaeota); 2 of 11 orthologous groups present.

- Rfe, UDP-N-acetylmuramyl pentapeptide phosphotransferase/UDP-N-acetylglucosamine-1-phosphate transferase (COG0472; EC 2.7.8.13): HS1genome_RS11305 (WP_229768188.1, 323 aa)
- MurG, UDP-N-acetylglucosamine:LPS N-acetylglucosamine transferase (COG0707; EC 2.4.1.227): HS1genome_RS00320 (WP_126449009.1, 317 aa)
Not found in this genome: MurA (COG0766), MurB (COG0812), MurC (COG0773), MurD (COG0771), MurE (COG0769), MurF (COG0770), MurI (COG0796), DdlA (COG1181), Alr (COG0787)
